Endocytosis - Etheostoma cragini (Arkansas darter)
KEGG pathway ecra04144
Organism: Etheostoma cragini (Arkansas darter) (Eukaryotes > Animals > Fishes > other Teleostei)
Genes are placed on KEGG's reference pathway by orthology. The organism may not use every step.
Class: Cellular Processes > Transport and catabolism

Interactions and regulation (reference wiring, genes placed by orthology):
  Key: -> activation, -| inhibition, => induced expression, =| repressed expression, --- binding, -+- dissociation, ..> indirect effect, -/- lost interaction, ... state change.
  tgfbr1b group (tgfbr1b, 117943491 [TGFBR1], 117939789 [TGFBR2], 117946465 [TGFBR2], 117956907 [TGFBR2]) phosphorylates smad2 group (smad2, smad3b, smad3a, 117945084 [SMAD2])
  the complex of sh3kbp1 + sh3gl3a group (sh3gl3a, sh3gl1b, sh3gl2a, sh3glb1a, sh3glb2b, 117940676 [SH3GL], 117953751 [SH3GL], 117935593 [SH3GLB1], 117944865 [SH3GLB2]) + cbl group (cbl, cblb, cblc, 117955431 [CBL]) --- egfra group (egfra, pdgfra, fgfr2, fgfr3, fgfr4, igf1rb, igf1ra, si:ch211-167j9.5)
  the complex of epn1 group (epn1, epn2, epn3a, epn3b) + eps15l1a group (eps15l1a, eps15, 117954062 [EPS15], 117954265 [EPS15]) --- egfra group
  the complex of clta group (clta, cltb, cltcl1, cltca, 117942087 [CLTC]) + ap2a1 group (ap2a1, ap2b1, ap2s1, 117949370 [AP2A], 117954074 [AP2M1]) --- ehd2b/117942233 [EHD2]
  cblb group (cbl, cblb, cblc, nedd4a, nedd4l, mdm2, traf6, rnf41, itcha, itchb, smurf1, 117955431 [CBL], 117936438 [SMURF], 117957830 [SMURF], 117938194 [WWP1]) ubiquitinates egfra group
  the complex of ldlrap1b group (ldlrap1b, ldlrap1a, si:dkey-19b23.8, si:dkey-71h2.2) + dab2 --- ldlrb/ldlra
  The complex of grk1a group (grk1a, grk7a, grk1b, grk4, grk6, grk5, 117942450 [GRK1_7], 117953357 [GRK1_7]) + arrb2b phosphorylates cxcr4b/117945601 [CCR5]/117954807 [CXCR4]
  117947658 [RHOA] --- il2rb/117952358 [IL2RB]/117956151 [IL2RG]
  src/117943574 [SRC] phosphorylates cav1 group (cav1, cav4a, cav4b, cav2, cav3, 117943704 [CAV2])
  117947268 [RBSN] --- rab4a; ehd1a
  rab4a --- rufy2/rufy1
  ehd1a --- rab11fip5a group (rab11fip5a, rab11fip1a, rab11fip5b, rab11fip1b, 117960611 [RAB11FIP1_2_5])
  rab11fip5a group --- rab11al/117941898 [RAB11A]
  chmp5b/chmp5a --- vps4a/vps4b/117950160 [VPS4]
  vps4a/vps4b/117950160 [VPS4] --- vta1
  chmp7 --- chmp4ba group (chmp4ba, chmp4c, 117948025 [CHMP4A_B], 117948822 [CHMP4A_B])
  chmp4ba group --- pdcd6ip
  hgs --- stam2
  mvb12bb/mvb12a/mvb12ba --- pdcd6ip

Genes:
  pip5k1bb (117945205): phosphatidylinositol 4-phosphate 5-kinase type-1 beta [K00889; EC 2.7.1.68]
  117946834: phosphatidylinositol 4-phosphate 5-kinase type-1 alpha-like isoform X1 [K00889; EC 2.7.1.68]
  pip5k1ca (117950201): phosphatidylinositol 4-phosphate 5-kinase type-1 gamma isoform X1 [K00889; EC 2.7.1.68]
  117953869: phosphatidylinositol 4-phosphate 5-kinase type-1 gamma-like isoform X1 [K00889; EC 2.7.1.68]
  117957181: phosphatidylinositol 4-phosphate 5-kinase type-1 alpha-like [K00889; EC 2.7.1.68]
  pip5k1ba (117958837): phosphatidylinositol-4-phosphate 5-kinase, type I, beta a isoform X1 [K00889; EC 2.7.1.68]
  117942450: rhodopsin kinase grk7-b-like [K00909; EC 2.7.11.14]
  grk1a (117949361): rhodopsin kinase GRK1 [K00909; EC 2.7.11.14]
  117953357: rhodopsin kinase GRK1-like [K00909; EC 2.7.11.14]
  grk7a (117953810): rhodopsin kinase grk7a [K00909; EC 2.7.11.14]
  grk1b (117955931): rhodopsin kinase GRK1b [K00909; EC 2.7.11.14]
  pld1a (117936004): phospholipase D1a [K01115; EC 3.1.4.4]
  117938286: phospholipase D1-like [K01115; EC 3.1.4.4]
  pld2 (117955583): phospholipase D2 [K01115; EC 3.1.4.4]
  dnm3a (117949962): dynamin 1/3 [K01528; EC 3.6.5.5]
  dnm3b (117954227): dynamin-3 [K01528; EC 3.6.5.5]
  dnm1a (117958907): dynamin-1a isoform X1 [K01528; EC 3.6.5.5]
  hrasb (117949110): HRas proto-oncogene, GTPase b [K02833]
  traf6 (117948342): TNF receptor-associated factor 6 isoform X1 [K03175; EC 2.3.2.27]
  117946926: LOW QUALITY PROTEIN: heat shock cognate 70 kDa protein-like [K03283]
  hspa1b (117947674): heat shock 70 kDa protein 1B [K03283]
  hspa8 (117955208): heat shock cognate 71 kDa protein [K03283]
  117958074: LOW QUALITY PROTEIN: heat shock 70 kDa protein 1-like [K03283]
  117958251: heat shock 70 kDa protein 1 [K03283]
  117945601: C-C chemokine receptor type 1-like [K04180]
  cxcr4b (117953001): C-X-C chemokine receptor type 4b [K04189]
  117954807: C-X-C chemokine receptor type 4-like [K04189]
  117937671: partitioning defective 3 homolog isoform X1 [K04237]
  pard3ab (117953799): par-3 family cell polarity regulator alpha, b isoform X1 [K04237]
  egfra (117954310): epidermal growth factor receptor [K04361; EC 2.7.10.1]
  pdgfra (117950139): platelet-derived growth factor receptor alpha [K04363; EC 2.7.10.1]
  117939789: TGF-beta receptor type-2-like [K04388; EC 2.7.11.30]
  117946465: TGF-beta receptor type-2-like [K04388; EC 2.7.11.30]
  117956907: TGF-beta receptor type-2-like isoform X1 [K04388; EC 2.7.11.30]
  cdc42 (117943341): cell division control protein 42 homolog [K04393]
  cdc42l (117946299): cell division cycle 42, like [K04393]
  117947828: cell division control protein 42 [K04393]
  117957009: cell division control protein 42 [K04393]
  arrb2b (117934796): arrestin, beta 2b [K04439]
  117945084: mothers against decapentaplegic homolog 2 [K04500]
  smad2 (117959342): mothers against decapentaplegic homolog 2 [K04500]
  117947658: rho-related GTP-binding protein RhoA-D isoform X1 [K04513]
  clta (117956642): clathrin light chain A [K04644]
  cltb (117951809): clathrin light chain B [K04645]
  117942087: clathrin heavy chain [K04646]
  cltcl1 (117945473): clathrin heavy chain [K04646]
  cltca (117955778): clathrin heavy chain [K04646]
  tgfbr1b (117937762): TGF-beta receptor type-1b [K04674; EC 2.7.11.30]
  117943491: butyrophilin subfamily 2 member A1-like [K04674; EC 2.7.11.30]
  117936438: E3 ubiquitin-protein ligase SMURF2-like [K04678; EC 2.3.2.26]
  smurf1 (117957754): E3 ubiquitin-protein ligase SMURF1 isoform X1 [K04678; EC 2.3.2.26]
  117957830: E3 ubiquitin-protein ligase SMURF2 isoform X1 [K04678; EC 2.3.2.26]
  zfyve9b (117950386): zinc finger FYVE domain-containing protein 9 [K04679]
  zfyve9a (117954354): zinc finger FYVE domain-containing protein 9 isoform X1 [K04679]
  zfyve16 (117959119): zinc finger FYVE domain-containing protein 16 isoform X1 [K04679]
  stam2 (117952806): signal transducing adaptor molecule [K04705]
  cbl (117938122): E3 ubiquitin-protein ligase CBL [K04707; EC 2.3.2.27]
  117955431: E3 ubiquitin-protein ligase CBL-like isoform X1 [K04707; EC 2.3.2.27]
  117952358: interleukin 2 receptor beta [K05069]
  il2rb (117957756): interleukin 2 receptor beta [K05069]
  117956151: interleukin 2 receptor gamma [K05070]
  igf1rb (117945857): insulin-like growth factor 1b receptor isoform X1 [K05087; EC 2.7.10.1]
  igf1ra (117948865): insulin-like growth factor 1a receptor isoform X1 [K05087; EC 2.7.10.1]
  si:ch211-167j9.5 (117942512): tyrosine kinase receptor Cad96Ca [K05093; EC 2.7.10.1]
  fgfr2 (117960195): fibroblast growth factor receptor 2 isoform X1 [K05093; EC 2.7.10.1]
  fgfr3 (117935936): fibroblast growth factor receptor 3 isoform X1 [K05094; EC 2.7.10.1]
  fgfr4 (117955330): fibroblast growth factor receptor 4 [K05095; EC 2.7.10.1]
  itcha (117943460): itchy E3 ubiquitin protein ligase a [K05632; EC 2.3.2.26]
  itchb (117947062): itchy E3 ubiquitin protein ligase b isoform X1 [K05632; EC 2.3.2.26]
  117938194: NEDD4-like E3 ubiquitin-protein ligase WWP1 [K05633; EC 2.3.2.26]
  117943574: proto-oncogene tyrosine-protein kinase Src-like isoform X1 [K05704; EC 2.7.10.2]
  src (117947225): proto-oncogene tyrosine-protein kinase Src isoform X1 [K05704; EC 2.7.10.2]
  git1 (117942451): G protein-coupled receptor kinase interactor 1 [K05737]
  arpc5b (117951143): actin related protein 2/3 complex, subunit 5 [K05754]
  117954655: actin related protein 2/3 complex, subunit 5 [K05754]
  arpc4l (117942766): actin related protein 2/3 complex, subunit 4 [K05755]
  arpc4 (117944037): actin related protein 2/3 complex, subunit 4 [K05755]
  arpc3 (117958816): actin related protein 2/3 complex, subunit 3 [K05756]
  arpc1b (117952967): actin related protein 2/3 complex, subunit 1A/1B [K05757]
  arpc1a (117952990): actin related protein 2/3 complex, subunit 1A/1B [K05757]
  zgc:86896 (117958221): actin related protein 2/3 complex, subunit 1A/1B [K05757]
  arpc2 (117939134): actin related protein 2/3 complex, subunit 2 [K05758]
  prkci (117953573): protein kinase C iota type [K06069; EC 2.7.11.13]
  pard6b (117947398): partitioning defective protein 6 [K06093]
  pard6a (117948761): partitioning defective protein 6 [K06093]
  pard6gb (117957022): partitioning defective protein 6 [K06093]
  cav1 (117949185): caveolin 1 [K06278]
  tfr1b (117937566): transferrin receptor [K06503]
  tfr1a (117954279): transferrin receptor [K06503]
  igf2r (117961183): insulin-like growth factor 2 receptor [K06564]
  mdm2 (117938488): E3 ubiquitin-protein ligase Mdm2 isoform X1 [K06643; EC 2.3.2.27]
  117941490: major histocompatibility complex class I-related gene protein-like [K06751]
  117957034: fibronectin type III domain-containing protein 1-like isoform X1 [K06751]
  117957213: saoe class I histocompatibility antigen, A alpha chain-like [K06751]
  rab35b (117944666): Ras-related protein Rab-35 [K07876]
  si:dkey-16l2.16 (117957660): Ras-related protein Rab-35 [K07876]
  rab4a (117947366): Ras-related protein Rab-4A [K07879]
  rab5ab (117945613): Ras-related protein Rab-5A [K07887]
  rab5aa (117956770): Ras-related protein Rab-5A [K07887]
  rab5b (117953119): Ras-related protein Rab-5B [K07888]
  117936701: Ras-related protein Rab-5C [K07889]
  rab5c (117958453): Ras-related protein Rab-5C [K07889]
  rab22a (117942947): Ras-related protein Rab-22 [K07891]
  rab31 (117954894): Ras-related protein Rab-22 [K07891]
  rab7a (117942763): Ras-related protein Rab-7A [K07897; EC 3.6.5.2]
  si:dkey-13a21.4 (117942929): Ras-related protein Rab-7A [K07897; EC 3.6.5.2]
  117944036: Ras-related protein Rab-7A [K07897; EC 3.6.5.2]
  117941898: Ras-related protein Rab-11A [K07904]
  rab11al (117946562): Ras-related protein Rab-11A [K07904]
  117944079: ADP-ribosylation factor 3 [K07938]
  arf3a (117947800): ADP-ribosylation factor 3 [K07938]
  117949594: ADP-ribosylation factor 5 [K07939]
  arf6b (117936082): ADP-ribosylation factor 6 [K07941]
  arf6a (117961360): ADP-ribosylation factor 6 [K07941]
  grk4 (117953498): G protein-coupled receptor kinase 4 [K08291; EC 2.7.11.16]
  grk6 (117955479): G protein-coupled receptor kinase 6 isoform X1 [K08291; EC 2.7.11.16]
  grk5 (117959151): G protein-coupled receptor kinase 5 [K08291; EC 2.7.11.16]
  dnajc6 (117950249): putative tyrosine-protein phosphatase auxilin isoform X1 [K09526]
  capza1a (117943846): F-actin-capping protein subunit alpha [K10364]
  capza1b (117947490): F-actin-capping protein subunit alpha [K10364]
  117948857: F-actin-capping protein subunit alpha [K10364]
  capzb (117943271): F-actin-capping protein subunit beta [K10365]
  nedd4a (117957135): E3 ubiquitin-protein ligase NEDD4a isoform X1 [K10591; EC 2.3.2.26]
  117940676: endophilin-A [K11247]
  sh3gl3a (117942446): endophilin-A [K11247]
  sh3gl1b (117950352): endophilin-A [K11247]
  117953751: endophilin-A [K11247]
  sh3gl2a (117958420): endophilin-A [K11247]
  117935593: endophilin-B1-like [K11248]
  sh3glb1a (117937699): endophilin-B1a [K11248]
  117949370: AP-2 complex subunit alpha [K11824]
  ap2a1 (117958033): AP-2 complex subunit alpha [K11824]
  ap2b1 (117955422): AP-2 complex subunit beta-1 [K11825]
  117954074: AP-2 complex subunit mu-1 [K11826]
  ap2s1 (117942166): AP-2 complex subunit sigma-1 [K11827]
  usp8 (117947369): ubiquitin carboxyl-terminal hydrolase 8 isoform X1 [K11839; EC 3.4.19.12]
  117945397: STAM-binding protein-like A [K11866; EC 3.4.19.12]
  rnf41 (117947937): E3 ubiquitin-protein ligase NRDP1 [K11981; EC 2.3.2.27]
  hgs (117958163): hepatocyte growth factor-regulated tyrosine kinase substrate isoform X1 [K12182]
  117948852: tumor susceptibility gene 101 protein-like [K12183]
  vps28 (117956723): ESCRT-I complex subunit VPS28 [K12184]
  vps37c (117937165): ESCRT-I complex subunit VPS37 [K12185]
  vps37ba (117944718): ESCRT-I complex subunit VPS37 [K12185]
  vps37d (117955561): ESCRT-I complex subunit VPS37 [K12185]
  vps37a (117956690): ESCRT-I complex subunit VPS37 [K12185]
  mvb12bb (117944876): ESCRT-I complex subunit MVB12 [K12186]
  mvb12a (117958311): ESCRT-I complex subunit MVB12 [K12186]
  mvb12ba (117959464): ESCRT-I complex subunit MVB12 [K12186]
  snf8 (117936539): ESCRT-II complex subunit VPS22 [K12188]
  vps25 (117936597): ESCRT-II complex subunit VPS25 [K12189]
  vps36 (117956145): ESCRT-II complex subunit VPS36 [K12190]
  chmp2a (117936542): charged multivesicular body protein 2A [K12191]
  chmp2ba (117952825): charged multivesicular body protein 2B [K12192]
  chmp3 (117936077): charged multivesicular body protein 3 [K12193]
  chmp4ba (117943655): charged multivesicular body protein 4b [K12194]
  117948025: charged multivesicular body protein 4b-like [K12194]
  117948822: charged multivesicular body protein 4c-like isoform X1 [K12194]
  117958636: charged multivesicular body protein 6-like isoform X1 [K12195]
  vps4a (117948815): vacuolar protein sorting-associated protein 4A [K12196]
  117950160: vacuolar protein sorting-associated protein 4B-like [K12196]
  vps4b (117954505): vacuolar protein sorting-associated protein 4B isoform X1 [K12196]
  chmp5b (117938010): charged multivesicular body protein 5 [K12198]
  chmp5a (117954449): charged multivesicular body protein 5 [K12198]
  vta1 (117961298): vacuolar protein sorting-associated protein VTA1 [K12199]
  pdcd6ip (117956798): programmed cell death 6-interacting protein isoform X1 [K12200]
  ehd2b (117942218): EH domain-containing protein 2 [K12469]
  117942233: EH domain-containing protein 2 [K12469]
  sh3kbp1 (117937773): SH3 domain-containing kinase-binding protein 1 [K12470]
  epn1 (117946212): epsin [K12471]
  epn2 (117957495): epsin [K12471]
  epn3a (117958720): epsin [K12471]
  epn3b (117958991): epsin [K12471]
  eps15l1a (117950565): epidermal growth factor receptor substrate 15 [K12472]
  eps15 (117951122): epidermal growth factor receptor substrate 15 [K12472]
  117954062: epidermal growth factor receptor substrate 15 [K12472]
  117954265: epidermal growth factor receptor substrate 15 [K12472]
  ldlrb (117951346): low-density lipoprotein receptor [K12473]
  ldlra (117958244): low-density lipoprotein receptor [K12473]
  si:dkey-19b23.8 (117934965): low density lipoprotein receptor adapter protein 1 [K12474]
  ldlrap1b (117935569): low density lipoprotein receptor adapter protein 1 [K12474]
  ldlrap1a (117956420): low density lipoprotein receptor adapter protein 1 [K12474]
  si:dkey-71h2.2 (117961408): low density lipoprotein receptor adapter protein 1 [K12474]
  dab2 (117959601): disabled homolog 2 [K12475]
  eea1 (117949272): early endosome antigen 1 [K12478]
  rabep1 (117955493): Rab GTPase-binding effector protein 1 [K12480]
  117947268: rabenosyn-5 [K12481]
  rufy2 (117944568): RUN and FYVE domain-containing protein 1/2 [K12482]
  rufy1 (117951485): RUN and FYVE domain-containing protein 1/2 [K12482]
  ehd1a (117952013): EH domain-containing protein 1 [K12483]
  rab11fip5a (117935651): Rab11 family-interacting protein 1/2/5 [K12484]
  rab11fip1a (117944232): Rab11 family-interacting protein 1/2/5 [K12484]
  rab11fip5b (117951891): Rab11 family-interacting protein 1/2/5 [K12484]
  rab11fip1b (117959713): Rab11 family-interacting protein 1/2/5 [K12484]
  117960611: Rab11 family-interacting protein 1/2/5 [K12484]
  rab11fip3 (117937448): Rab11 family-interacting protein 3/4 [K12485]
  rab11fip4b (117956978): Rab11 family-interacting protein 3/4 [K12485]
  rab11fip4a (117957855): Rab11 family-interacting protein 3/4 [K12485]
  117937553: stromal membrane-associated protein [K12486]
  smap2 (117956238): stromal membrane-associated protein [K12486]
  smap1 (117960403): stromal membrane-associated protein [K12486]
  git2a (117944649): G protein-coupled receptor kinase interactor 2 [K12487]
  git2b (117959265): G protein-coupled receptor kinase interactor 2 [K12487]
  117935688: Arf-GAP with SH3 domain, ANK repeat and PH domain-containing protein [K12488]
  asap2a (117936316): Arf-GAP with SH3 domain, ANK repeat and PH domain-containing protein [K12488]
  asap1b (117937680): Arf-GAP with SH3 domain, ANK repeat and PH domain-containing protein [K12488]
  unm_sa1614 (117942663): Arf-GAP with SH3 domain, ANK repeat and PH domain-containing protein [K12488]
  acap1 (117934537): Arf-GAP with coiled-coil, ANK repeat and PH domain-containing protein [K12489]
  117943863: Arf-GAP with coiled-coil, ANK repeat and PH domain-containing protein [K12489]
  acap3a (117948339): Arf-GAP with coiled-coil, ANK repeat and PH domain-containing protein [K12489]
  117951006: Arf-GAP with coiled-coil, ANK repeat and PH domain-containing protein [K12489]
  agap3 (117954571): Arf-GAP with GTPase, ANK repeat and PH domain-containing protein 1/3/4/5/6/9/11 [K12491]
  arfgap1 (117943413): ADP-ribosylation factor GTPase-activating protein 1 [K12492]
  arfgap2 (117937991): ADP-ribosylation factor GTPase-activating protein 2/3 [K12493]
  arfgap3 (117938875): ADP-ribosylation factor GTPase-activating protein 2/3 [K12493]
  iqsec3a (117938411): IQ motif and SEC7 domain-containing protein [K12495]
  117941012: IQ motif and SEC7 domain-containing protein [K12495]
  iqsec1b (117942796): IQ motif and SEC7 domain-containing protein [K12495]
  iqsec2b (117948026): IQ motif and SEC7 domain-containing protein [K12495]
  117948129: IQ motif and SEC7 domain-containing protein [K12495]
  iqsec3b (117948868): IQ motif and SEC7 domain-containing protein [K12495]
  cav4a (117943212): caveolin 2 [K12958]
  117943704: caveolin 2 [K12958]
  cav4b (117947247): caveolin 2 [K12958]
  cav2 (117949309): caveolin 2 [K12958]
  cav3 (117943808): caveolin 3 [K12959]
  nedd4l (117958833): E3 ubiquitin-protein ligase NEDD4-like isoform X1 [K13305; EC 2.3.2.26]
  folr (117942522): folate receptor [K13649]
  pip5kl1 (117958852): phosphatidylinositol 4-phosphate 5-kinase-like protein 1 [K13712; EC 2.7.1.68]
  chmp7 (117944504): charged multivesicular body protein 7 [K15053]
  zgc:101810 (117934625): actin-related protein 2 [K17260]
  117960070: actin-related protein 2 [K17260]
  117942868: Arf-GAP with GTPase, ANK repeat and PH domain-containing protein 2 [K17848]
  agap2 (117947066): Arf-GAP with GTPase, ANK repeat and PH domain-containing protein 2 [K17848]
  snx2 (117944408): sorting nexin-1/2 [K17917]
  snx1a (117949175): sorting nexin-1/2 [K17917]
  117950251: sorting nexin-1/2 [K17917]
  snx12 (117956153): sorting nexin-3/12 [K17918]
  snx3 (117961734): sorting nexin-3/12 [K17918]
  117938821: sorting nexin-4-like [K17919]
  si:dkey-28n18.9 (117943130): sorting nexin-5/6/32 [K17920]
  snx5 (117960022): sorting nexin-5/6/32 [K17920]
  117942543: Arf-GAP with Rho-GAP domain, ANK repeat and PH domain-containing protein 1 [K18439]
  zmp:0000000660 (117934741): Arf-GAP with Rho-GAP domain, ANK repeat and PH domain-containing protein 2 [K18440]
  117956049: Arf-GAP with Rho-GAP domain, ANK repeat and PH domain-containing protein 2 [K18440]
  cyth1b (117936450): cytohesin [K18441]
  117937038: cytohesin [K18441]
  si:dkey-283b15.4 (117946730): cytohesin [K18441]
  cyth4b (117952453): cytohesin [K18441]
  cyth1a (117957915): cytohesin [K18441]
  117958344: cytohesin [K18441]
  117958349: cytohesin [K18441]
  arfgef1 (117938077): brefeldin A-inhibited guanine nucleotide-exchange protein [K18442]
  arfgef2 (117947391): brefeldin A-inhibited guanine nucleotide-exchange protein [K18442]
  gbf1 (117960576): Golgi-specific brefeldin A-resistance guanine nucleotide exchange factor 1 [K18443]
  wash1 (117948910): WASH complex subunit 1 [K18461]
  washc2c (117960489): WASH complex subunit 2 [K18462]
  washc3 (117938749): WASH complex subunit 3 [K18463]
  washc5 (117946422): WASH complex subunit 5 [K18464]
  washc4 (117948594): WASH complex subunit 4 [K18465]
  vps26b (117941644): vacuolar protein sorting-associated protein 26A/B [K18466]
  vps26a (117944624): vacuolar protein sorting-associated protein 26A/B [K18466]
  vps26bl (117955952): vacuolar protein sorting-associated protein 26A/B [K18466]
  vps29 (117936404): vacuolar protein sorting-associated protein 29 [K18467]
  vps35 (117946211): vacuolar protein sorting-associated protein 35 [K18468]
  prkcz (117947180): protein kinase C zeta type isoform X1 [K18952; EC 2.7.11.13]
  spartb (117941549): spartin [K19366]
  sparta (117955688): spartin [K19366]
  spg21 (117947262): maspardin [K19367]
  zfyve27 (117959125): protrudin [K19368]
  wipf2a (117951977): WAS/WASL-interacting protein [K19475]
  wipf3 (117957171): WAS/WASL-interacting protein [K19475]
  wipf1b (117960168): WAS/WASL-interacting protein [K19475]
  ist1 (117950880): vacuolar protein sorting-associated protein IST1 [K19476]
  117944865: endophilin-B2 [K21269]
  sh3glb2b (117958944): endophilin-B2 [K21269]
  cblb (117955044): E3 ubiquitin-protein ligase CBL-B-B isoform X1 [K22517; EC 2.3.2.27]
  cblc (117945629): E3 ubiquitin-protein ligase CBL-C isoform X1 [K22518; EC 2.3.2.27]
  dnm2a (117958757): dynamin-3 isoform X1 [K23484; EC 3.6.5.5]
  117958897: dynamin-2-like isoform X1 [K23484; EC 3.6.5.5]
  smad3b (117949314): mothers against decapentaplegic homolog 3 [K23605]
  smad3a (117950315): mothers against decapentaplegic homolog 3 [K23605]
  waslb (117938388): neural Wiskott-Aldrich syndrome protein [K23612]
  si:dkey-197j19.6 (117944035): neural Wiskott-Aldrich syndrome protein [K23612]
  wasla (117949024): neural Wiskott-Aldrich syndrome protein [K23612]
  chmp4c (117937942): charged multivesicular body protein 4C [K24782]
